diterpene phytoalexins precursors biosynthesis

Organism: Zea mays CML277
Source: MaizeGDB_E2P2_CML277 E2P2 pathway table (computationally predicted pathway/genome database)

Steps:
1. geranylgeranyl diphosphate => 9α-copalyl diphosphate (EC 5.5.1.14; RXN-8528)
   enzyme: syn-copalyl-diphosphate synthase, encoded by Zm00024ab169950, Zm00024ab424960
2. 9α-copalyl diphosphate => stemod-13(17)-ene + diphosphate (EC 4.2.3.34; RXN-9291)
   no enzyme is linked to this step in the database
3. stemod-13(17)-ene + a reduced [NADPH-hemoprotein reductase] + dioxygen => 9β-stemod-13(17)-en-19-ol + an oxidized [NADPH-hemoprotein reductase] + H2O (RXN-15438)
   no enzyme is linked to this step in the database
4. 9β-stemod-13(17)-en-19-ol + a reduced [NADPH-hemoprotein reductase] + dioxygen => 9β-stemod-13(17)-en-19-al + an oxidized [NADPH-hemoprotein reductase] + 2 H2O (RXN-15439)
   no enzyme is linked to this step in the database
5. 9β-stemod-13(17)-en-19-al + a reduced [NADPH-hemoprotein reductase] + dioxygen => 9β-stemod-13(17)-en-19-oate + an oxidized [NADPH-hemoprotein reductase] + H2O (RXN-15440)
   no enzyme is linked to this step in the database
6. stemod-13(17)-ene + 3 reduced [NADPH-hemoprotein reductase] + 3 dioxygen => 9β-stemod-13(17)-en-19-oate + 3 oxidized [NADPH-hemoprotein reductase] + 4 H2O (EC 1.14.14.111; RXN-15437)
   no enzyme is linked to this step in the database
   follows step 2
7. 9α-copalyl diphosphate => stemar-13-ene + diphosphate (EC 4.2.3.33; RXN-4882)
   no enzyme is linked to this step in the database
   follows step 1
8. 9α-copalyl diphosphate => (-)-9β-pimara-7,15-diene + diphosphate (EC 4.2.3.35; RXN-4883)
   no enzyme is linked to this step in the database
   follows step 1
9. geranylgeranyl diphosphate => (-)-ent-copalyl diphosphate (EC 5.5.1.13; 5.5.1.13-RXN)
   enzyme: ent-copalyl diphosphate synthase, encoded by Zm00024ab021470, Zm00024ab048830, Zm00024ab169850, Zm00024ab169920, Zm00024ab169930
10. (-)-ent-copalyl diphosphate => ent-sandaracopimaradiene + diphosphate (EC 4.2.3.29; RXN-4884)
   no enzyme is linked to this step in the database
11. (-)-ent-copalyl diphosphate => ent-cassa-12,15-diene + diphosphate (EC 4.2.3.28; RXN-4881)
   no enzyme is linked to this step in the database
   follows step 9
12. (-)-ent-copalyl diphosphate => ent-pimara-8(14),15-diene + diphosphate (EC 4.2.3.30; RXN-7788)
   enzyme: ent-pimara-8(14),15-diene synthase, encoded by Zm00024ab047940, Zm00024ab135420
   follows step 9

Genes (9): Zm00024ab169950, Zm00024ab424960, Zm00024ab021470, Zm00024ab048830, Zm00024ab169850, Zm00024ab169920, Zm00024ab169930, Zm00024ab047940, Zm00024ab135420

Identifier: PWY-2981
Pathway class: Diterpenoid Biosynthesis; Terpenoid Phytoalexin Biosynthesis
Expected taxonomic range: Poaceae
Expected taxonomic range: Poaceae
References: PMID 15341631, 14675427, 15280039, 16215852, 11149940

Summary (from the reference record of this pathway):
General information: Phytoalexins are low-molecular weight compounds that are synthesized and accumulated in plants after exposure to microorganisms. They have been suggested to serve as plant antibiotics in the defense systems of plants [PMID 11149940]. Biosynthesis of phytoalexins is induced in infected leaves of rice plants. Four structurally distinct types of polycyclic diterpenes, oryzalexins A-F, (-)-phytocassanes A-E, momilactones A and B, and oryzalexin S, have been identified as phytoalexins in the infected rice leaves. The diterpenes ent-cassa-12,15-diene, ent-sandaracopimara-8(14),15-diene, 9β-pimara-7,15-diene and stemar-13-ene are thought to be the precursors to phytocassanes A-E, oryzalexins A-F, momilactones A&B and oryzalexin S, respectively [PMID 14675427]. About this pathway: This branched pathways starts with the cyclization of geranylgeranyl diphosphate into ent-copalyl diphosphate and syn-copalyl diphosphate. The catalytic conversion of these two compounds into the four diterpene hydrocarbons is achieved by diterpene cyclases thought to play key roles in the biosynthesis of rice diterpenoid phytoalexins.
